Purine and Pyrimidine Biosynthesis in Lactobacillus fuchuensis DSM 14340 JCM 11249
Subsystem of EMBL GEMs Lactobacillus fuchuensis DSM 14340 JCM 11249, a genome-scale metabolic model of Lactobacillus fuchuensis DSM 14340 JCM 11249. It holds 22 reactions and 21 genes.
The model file names no subsystems; reactions are grouped by the subsystem or pathway that their identifiers have in BiGG, VMH, KEGG or MetaCyc, so a group may be only a fragment of its pathway.

reaction | equation | compartment | EC | gene rule | PMID
AIRC2: Phosphoribosylaminoimidazole carboxylase | 5-amino-1-(5-phospho-D-ribosyl)imidazole + ATP + Bicarbonate → 5-phosphoribosyl-5-carboxyaminoimidazole + ADP + H+ + Phosphate | cytosol | 6.3.4.18 | purK [WP_025082463_1] or WP_035438762.1 | -
AIRC3: Phosphoribosylaminoimidazole carboxylase (mutase rxn) | 5-amino-1-(5-phospho-D-ribosyl)imidazole-4-carboxylate ⇌ 5-phosphoribosyl-5-carboxyaminoimidazole | cytosol | 5.4.99.18 | purE [WP_025082462_1] or WP_035438762.1 | -
ASPCT: Aspartate carbamoyltransferase | L-Aspartate + Carbamoyl phosphate → N-Carbamoyl-L-aspartate + H+ + Phosphate | cytosol | 2.1.3.2 | WP_025082584.1 | -
DHORTS: Dihydroorotase | (S)-Dihydroorotate + H2O ⇌ N-Carbamoyl-L-aspartate + H+ | cytosol | 3.5.2.3 | AC1U0W_RS07700 [WP_025082585_1] | -
CTPS2: CTP synthase (glutamine) | ATP + L-Glutamine + H2O + UTP → ADP + CTP + L-Glutamate + 2 H+ + Phosphate | cytosol | 6.3.4.2 | WP_025083856.1 | -
DHORDi: Dihydoorotic acid dehydrogenase  irreversible | (S)-Dihydroorotate + O2 → Hydrogen peroxide + Orotate | cytosol | 1.3.99.11 | WP_025083736.1 | -
ORPT: Orotate phosphoribosyltransferase | Orotidine 5'-phosphate + Diphosphate ⇌ Orotate + 5-Phospho-alpha-D-ribose 1-diphosphate | cytosol | 2.4.2.10 | pyrE [WP_025082590_1] | -
GLUPRT: Glutamine phosphoribosyldiphosphate amidotransferase | L-Glutamine + H2O + 5-Phospho-alpha-D-ribose 1-diphosphate → L-Glutamate + Diphosphate + 5-Phospho-beta-D-ribosylamine | cytosol | 2.4.2.14 | - | -
PRAGSr: Phosphoribosylglycinamide synthase | ATP + Glycine + 5-Phospho-beta-D-ribosylamine ⇌ ADP + N1-(5-Phospho-D-ribosyl)glycinamide + H+ + Phosphate | cytosol | 6.3.4.13 | purD [WP_025082470_1] | -
GARFT: Phosphoribosylglycinamide formyltransferase | 10-Formyltetrahydrofolate + N1-(5-Phospho-D-ribosyl)glycinamide ⇌ N2-Formyl-N1-(5-phospho-D-ribosyl)glycinamide + H+ + 5,6,7,8-Tetrahydrofolate | cytosol | 2.1.2.2 | purN [WP_025082468_1] | -
AICART: Phosphoribosylaminoimidazolecarboxamide formyltransferase | 10-Formyltetrahydrofolate + 5-Amino-1-(5-Phospho-D-ribosyl)imidazole-4-carboxamide ⇌ 5-Formamido-1-(5-phospho-D-ribosyl)imidazole-4-carboxamide + 5,6,7,8-Tetrahydrofolate | cytosol | 2.1.2.3 | purH [WP_025082469_1] | -
GART: GAR transformylase-T | ATP + Formate + N1-(5-Phospho-D-ribosyl)glycinamide → ADP + N2-Formyl-N1-(5-phospho-D-ribosyl)glycinamide + H+ + Phosphate | cytosol | 2.1.2.- | - | -
OMPDC: Orotidine-5'-phosphate decarboxylase | H+ + Orotidine 5'-phosphate → CO2 + UMP | cytosol | 4.1.1.23 | pyrF [WP_025082589_1] | -
PRASCSi: Phosphoribosylaminoimidazolesuccinocarboxamide synthase | 5-amino-1-(5-phospho-D-ribosyl)imidazole-4-carboxylate + L-Aspartate + ATP → (S)-2-[5-Amino-1-(5-phospho-D-ribosyl)imidazole-4-carboxamido]succinate + ADP + H+ + Phosphate | cytosol | 6.3.2.6 | purC [WP_025082465_1] | -
ADSL2r: Adenylosuccinate lyase | (S)-2-[5-Amino-1-(5-phospho-D-ribosyl)imidazole-4-carboxamido]succinate ⇌ 5-Amino-1-(5-Phospho-D-ribosyl)imidazole-4-carboxamide + Fumarate | cytosol | 4.3.2.2 | purB [WP_025082464_1] | -
ADSL1r: Adenylsuccinate lyase | N6-(1,2-Dicarboxyethyl)-AMP ⇌ AMP + Fumarate | cytosol | 4.3.2.2 | purB [WP_025082464_1] | -
DHORDfum: Fumarate dependent DHORD | (S)-Dihydroorotate + Fumarate → Orotate + Succinate | cytosol | 1.3.98.1 | WP_025083736.1 | -
ADSS: Adenylosuccinate synthase | L-Aspartate + GTP + IMP → N6-(1,2-Dicarboxyethyl)-AMP + GDP + 2 H+ + Phosphate | cytosol | 6.3.4.4 | AC1U0W_RS02500 [WP_025083728_1] | -
GK2: Guanylate kinase  GMPdATP | DATP + GMP ⇌ DADP + GDP | cytosol | 2.7.4.8 | gmk [WP_025082488_1] | -
GMPR: GMP reductase | GMP + 2 H+ + Nicotinamide adenine dinucleotide phosphate - reduced → IMP + Nicotinamide adenine dinucleotide phosphate + Ammonium | cytosol | 1.7.1.7 | WP_025083837.1 | -
IMPD: IMP dehydrogenase | H2O + IMP + Nicotinamide adenine dinucleotide → H+ + Nicotinamide adenine dinucleotide - reduced + Xanthosine 5'-phosphate | cytosol | 1.1.1.205 | guaB [WP_025082627_1] or AC1U0W_RS02780 [WP_025082811_1] | -
GMPS2: GMP synthase | ATP + L-Glutamine + H2O + Xanthosine 5'-phosphate → AMP + L-Glutamate + GMP + 2 H+ + Diphosphate | cytosol | 6.3.5.2 | WP_025082413.1 or WP_025083006.1 | -

Genes: purB, AC1U0W_RS02500, purH, purK, WP_035438762.1, purE, WP_025082584.1, WP_025083856.1, WP_025083736.1, AC1U0W_RS07700, purN, gmk, WP_025083837.1, WP_025082413.1, WP_025083006.1, guaB, AC1U0W_RS02780, pyrF, pyrE, purD, purC